# DNA damage response > homologous recombination repair (HR) > Smc5-Smc6 complex > NSE1-NSE3-NSE4 subcomplex > component NSE3

Organism: Cenchrus purpureus
Source: MapMan bin assignment (PLAZA 5.0)

Genes assigned to this bin (2):
- GWHGAORA005981
- GWHGAORA046683

Identifier: 14.3.6.2.3
Parent bin: DNA damage response > homologous recombination repair (HR) > Smc5-Smc6 complex > NSE1-NSE3-NSE4 subcomplex
